Ligand: EFNA2
Organism: Bos taurus

Receptors in cell-cell communication lists:
1. EPHA1: listed by ConnectomeDB2025; inferred from the human pair; PMID 22568954
2. EPHA10: listed by ConnectomeDB2025; inferred from the human pair; PMID 15777695
3. EPHA2: listed by ConnectomeDB2025; inferred from the human pair; PMID 15777695, 22568954, 8755474
4. EPHA3: listed by ConnectomeDB2025; inferred from the human pair; PMID 22568954, 9751130
5. EPHA4: listed by ConnectomeDB2025; inferred from the human pair; PMID 22568954
6. EPHA5: listed by ConnectomeDB2025; inferred from the human pair; PMID 10531456, 22568954
7. EPHA6: listed by ConnectomeDB2025; inferred from the human pair; PMID 22568954
8. EPHA7: listed by ConnectomeDB2025; inferred from the human pair; PMID 10366629, 22568954
9. EPHA8: listed by ConnectomeDB2025; inferred from the human pair; PMID 22568954
10. EPHB2: listed by ConnectomeDB2025; inferred from the human pair; PMID 22568954